Tricarboxylic acid cycle in Papaver somniferum

Class: Carbohydrate metabolism. Proteins placed by automatic annotation (unreviewed entries).

Sub-pathway: succinate from succinyl-CoA (ligase route)
Step 1 of 1: succinate--CoA ligase (ADP-forming) (EC 6.2.1.5). Genes: C5167_020559 (A0A4Y7ITB5), C5167_034589 (A0A4Y7KGZ6), C5167_050559 (A0A4Y7KP04), C5167_042783 (A0A4Y7L3S7)
  succinate + ATP + CoA = succinyl-CoA + ADP + phosphate [RHEA:17661]

Sub-pathway: fumarate from succinate (eukaryal route)
Step 1 of 1: succinate dehydrogenase (EC 1.3.5.1). Genes: C5167_038154 (A0A4Y7IAZ0), C5167_006083 (A0A4Y7JCB9), C5167_008254 (A0A4Y7JVG5), C5167_010714 (A0A4Y7K4Y1), C5167_010715 (A0A4Y7K521)
  a quinone + succinate = fumarate + a quinol [RHEA:40523]
